# Cell wall organisation > lignin > monolignol conjugation and polymerization

Organism: Setaria viridis
Source: MapMan bin assignment (PLAZA 5.0)

Cell wall organisation > lignin > monolignol conjugation and polymerization > p-coumaroyl-CoA:monolignol transferase (PMT) (5):
- LOC117847237 (acyl transferase 5)
- LOC117849775 (acyl transferase 4)
- LOC117855230 (acyl transferase 4)
- LOC117855595 (acyl transferase 4)
- LOC117858301 (acyl transferase 4)

Cell wall organisation > lignin > monolignol conjugation and polymerization > lignin laccase (7):
LOC117836596, LOC117847269, LOC117847345, LOC117854865, LOC117856072, LOC117857126, LOC117866668

Cell wall organisation > lignin > monolignol conjugation and polymerization > lignin peroxidase (6):
LOC117855242 LOC117859327 LOC117855212 LOC117857130 LOC117854816 LOC117857058

Identifier: 21.6.2
Parent bin: Cell wall organisation > lignin
Child terms with annotated genes: Cell wall organisation > lignin > monolignol conjugation and polymerization > p-coumaroyl-CoA:monolignol transferase (PMT) (5); Cell wall organisation > lignin > monolignol conjugation and polymerization > lignin laccase (7); Cell wall organisation > lignin > monolignol conjugation and polymerization > lignin peroxidase (6)
